Sulfamethizole Action Pathway (SMP0126785, PW128389)

Organism: Escherichia coli (strain K12)
Category: Metabolite Pathway / Drug Action

Summary
Sulfamethizole is a synthetic bacteriostatic antibiotic from the sulfonamide drug class. It has a broad spectrum against most gram-positive and many gram-negative organisms. This drug inhibits the replication of the infecting bacteria by competitively binding the dihydropteroate synthase protein. This enzyme catalyzes one of the reactions of the folic acid metabolism acid. With this inhibition, the bacteria can't synthesize folic acid, an essential component for their growth (DNA). The inhibition causes the bacteria not to be able to replicate anymore but does not cause their death. It is administered as an oral capsule.

Reactions among these elements
1. Tetrahydrofolic acid + NADP <=> Dihydrofolic acid + NADPH; enzyme: Dihydrofolate reductase, dihydrofolate reductase (folA)

Proteins
Dihydropteroate synthase (folP, P0AC13); Bifunctional protein folC (folC, P08192); Dihydrofolate reductase (folA, P0ABQ4)

Compounds and other labels in the diagram
7,8-dihydropterin; 7,8-Dihydropteroic acid; Adenosine diphosphate; Adenosine triphosphate; Dihydrofolic acid; Hydrogen Ion; L-Glutamic acid; Magnesium; NADP; NADPH; p-Aminobenzoic acid; Phosphate; Potassium; Pyrophosphate; Sulfamethizole; Tetrahydrofolate; Tetrahydrofolic acid

References
PMID 29126136, PMID 2372557, PMID 13969534, PMID 8304179, PMID 1522070, PMID 9278503, PMID 3040739, PMID 1989505, PMID 3040734, PMID 350268, PMID 320005, PMID 6159575